Pentose phosphate pathway - Sporosarcina jeotgali
KEGG pathway sjt00030
Organism: Sporosarcina jeotgali (Prokaryotes > Bacteria > Bacilli > Sporosarcina)
Derived from the reference map by orthology, which does not show that the pathway is active here.
Only part of this genome's gene assignments is listed here.
Class: Metabolism > Carbohydrate metabolism

## Pentose phosphate pathway, non-oxidative phase, fructose-6P => ribose-5P (module M00007, complete in this genome)
Step 1: D-Fructose 6-phosphate + D-Glyceraldehyde 3-phosphate <=> D-Erythrose 4-phosphate + D-Xylulose 5-phosphate (R01067, EC 2.2.1.1). Catalysed by transketolase: tkt (PGH26_05350).
Step 2: D-Erythrose 4-phosphate + D-Fructose 6-phosphate <=> Sedoheptulose 7-phosphate + D-Glyceraldehyde 3-phosphate. Sedoheptulose 7-phosphate + D-Glyceraldehyde 3-phosphate <=> D-Erythrose 4-phosphate + D-Fructose 6-phosphate (R08575, EC 2.2.1.2). Catalysed by transaldolase: fsa (PGH26_01625).
Step 3: Sedoheptulose 7-phosphate + D-Glyceraldehyde 3-phosphate <=> D-Ribose 5-phosphate + D-Xylulose 5-phosphate (R01641, EC 2.2.1.1). Catalysed by transketolase: tkt.
Step 4: D-Xylulose 5-phosphate <=> D-Ribulose 5-phosphate. D-Ribulose 5-phosphate <=> D-Xylulose 5-phosphate (R01529, EC 5.1.3.1). Catalysed by ribulose-phosphate 3-epimerase: rpe (PGH26_04695).
Step 5: D-Ribulose 5-phosphate <=> D-Ribose 5-phosphate. D-Ribose 5-phosphate <=> D-Ribulose 5-phosphate (R01056, EC 5.3.1.6). Catalysed by ribose 5-phosphate isomerase B: rpiB (PGH26_01690).

## Formaldehyde assimilation, ribulose monophosphate pathway (module M00345, complete in this genome)
Step 1: D-Ribulose 5-phosphate + Formaldehyde <=> D-arabino-Hex-3-ulose 6-phosphate (R05338, EC 4.1.2.43). Catalysed by 3-hexulose-6-phosphate synthase: hxlA (PGH26_13275).
Step 2: D-arabino-Hex-3-ulose 6-phosphate <=> D-Fructose 6-phosphate (R05339, EC 5.3.1.27). Catalysed by 6-phospho-3-hexuloisomerase: hxlB (PGH26_13270).
Step 3: D-Fructose 6-phosphate => D-Fructose 1,6-bisphosphate. ATP + D-Fructose 6-phosphate <=> ADP + D-Fructose 1,6-bisphosphate (R00756, EC 2.7.1.11). Catalysed by 6-phosphofructokinase 1: pfkA (PGH26_09735).
Step 4: D-Fructose 1,6-bisphosphate <=> D-Glyceraldehyde 3-phosphate. Reaction R01068.

## Pentose phosphate pathway (Pentose phosphate cycle) (module M00004, partly present)
Step 1: beta-D-Glucose 6-phosphate => D-Glucono-1,5-lactone 6-phosphate. beta-D-Glucose 6-phosphate + NADP+ <=> D-Glucono-1,5-lactone 6-phosphate + NADPH + H+ (R02736, EC 1.1.1.363, 1.1.1.49). Catalysed by glucose-6-phosphate 1-dehydrogenase: zwf (PGH26_13280). Alternatively: beta-D-Glucose 6-phosphate + NAD+ <=> D-Glucono-1,5-lactone 6-phosphate + NADH + H+ (R10907, EC 1.1.1.363). Catalysed by glucose-6-phosphate 1-dehydrogenase: zwf.
Step 2: D-Glucono-1,5-lactone 6-phosphate => 6-Phospho-D-gluconate. Reaction R02035.
Step 3: 6-Phospho-D-gluconate => D-Ribulose 5-phosphate. 6-Phospho-D-gluconate + NADP+ <=> D-Ribulose 5-phosphate + CO2 + NADPH + H+ (R01528, EC 1.1.1.44). Catalysed by 6-phosphogluconate dehydrogenase: gndA (PGH26_13290). Alternatively: 6-Phospho-D-gluconate + NAD+ <=> D-Ribulose 5-phosphate + CO2 + NADH + H+ (R10221, EC 1.1.1.343). Catalysed by 6-phosphogluconate dehydrogenase: gndA.
Step 4: D-Ribulose 5-phosphate <=> D-Xylulose 5-phosphate. Reaction R01529 (rpe), as in step 4 of module M00007.
Step 5: From the product of step 3: D-Ribulose 5-phosphate <=> D-Ribose 5-phosphate. Reaction R01056 (rpiB), as in step 5 of module M00007.
Step 6: D-Ribose 5-phosphate + D-Xylulose 5-phosphate <=> Sedoheptulose 7-phosphate + D-Glyceraldehyde 3-phosphate. Reaction R01641 (tkt), as in step 3 of module M00007.
Step 7: Sedoheptulose 7-phosphate + D-Glyceraldehyde 3-phosphate <=> D-Erythrose 4-phosphate + D-Fructose 6-phosphate. Reaction R08575 (fsa), as in step 2 of module M00007.
Step 8: D-Erythrose 4-phosphate + D-Xylulose 5-phosphate <=> D-Fructose 6-phosphate + D-Glyceraldehyde 3-phosphate. Reaction R01067 (tkt), as in step 1 of module M00007.
Step 9: D-Fructose 6-phosphate <=> alpha-D-Glucose 6-phosphate. alpha-D-Glucose 6-phosphate <=> D-Fructose 6-phosphate (R13199, EC 5.3.1.9). Catalysed by glucose-6-phosphate isomerase: PGH26_13285.
Step 10: alpha-D-Glucose 6-phosphate <=> beta-D-Glucose 6-phosphate (R02739, EC 5.3.1.9). Catalysed by glucose-6-phosphate isomerase: PGH26_13285.

## Further reactions
- D-Fructose 1,6-bisphosphate => D-Fructose 6-phosphate. D-Fructose 1,6-bisphosphate + H2O <=> D-Fructose 6-phosphate + Orthophosphate (R00762, EC 3.1.3.11). Catalysed by fructose-1,6-bisphosphatase II: glpX (PGH26_01635).
- alpha-D-Glucose 6-phosphate <=> beta-D-Fructose 6-phosphate (R02740, EC 5.3.1.9). Catalysed by glucose-6-phosphate isomerase: PGH26_13285.
- D-Gluconic acid => 2-Keto-D-gluconic acid. D-Gluconic acid + FAD <=> 2-Keto-D-gluconic acid + FADH2 (R01741, EC 1.1.99.3). Catalysed by gluconate 2-dehydrogenase alpha chain: PGH26_13445; gluconate 2-dehydrogenase gamma chain: PGH26_02250, PGH26_13450.
- D-Ribose <=> D-Ribose 5-phosphate. ATP + D-Ribose <=> ADP + D-Ribose 5-phosphate (R01051, EC 2.7.1.15). Catalysed by ribokinase: rbsK (PGH26_02475).
- alpha-D-Ribose 1-phosphate <=> D-Ribose 5-phosphate (R01057, EC 5.4.2.7). Catalysed by phosphopentomutase: deoB (PGH26_05440).
- 2-Deoxy-D-ribose 1-phosphate <=> 2-Deoxy-D-ribose 5-phosphate (R02749, EC 5.4.2.7). Catalysed by phosphopentomutase: deoB.
- 2-Deoxy-D-ribose 5-phosphate <=> D-Glyceraldehyde 3-phosphate. 2-Deoxy-D-ribose 5-phosphate <=> D-Glyceraldehyde 3-phosphate + Acetaldehyde (R01066, EC 4.1.2.4). Catalysed by deoxyribose-phosphate aldolase: deoC (PGH26_06125), deoC (PGH26_09130).
- Deoxyribose <=> 2-Deoxy-D-ribose 5-phosphate. 2-Deoxy-D-ribose 5-phosphate + ADP <=> Deoxyribose + ATP (R02750, EC 2.7.1.15). Catalysed by ribokinase: rbsK.

## Modules complete in this genome
- Formaldehyde assimilation, ribulose monophosphate pathway (M00345)
- Pentose phosphate pathway, non-oxidative phase, fructose-6P => ribose-5P (M00007)
